EMBL GEMs Altererythrobacter xiamenensis CGMCC 1 12494: Purine and Pyrimidine Biosynthesis
Organism: Altererythrobacter xiamenensis CGMCC 1 12494
22 reactions and 23 genes.
The model file names no subsystems; reactions are grouped by the subsystem or pathway that their identifiers have in BiGG, VMH, KEGG or MetaCyc, so a group may be only a fragment of its pathway.

- L-Aspartate + GTP + IMP => N6-(1,2-Dicarboxyethyl)-AMP + GDP + 2 H+ + Phosphate in the cytosol. Adenylosuccinate synthase (EC 6.3.4.4), encoded by WP_086436474.1.
- N6-(1,2-Dicarboxyethyl)-AMP <=> AMP + Fumarate in the cytosol. Adenylsuccinate lyase (EC 4.3.2.2), encoded by WP_086436061.1.
- (S)-2-[5-Amino-1-(5-phospho-D-ribosyl)imidazole-4-carboxamido]succinate <=> 5-Amino-1-(5-Phospho-D-ribosyl)imidazole-4-carboxamide + Fumarate in the cytosol. Adenylosuccinate lyase (EC 4.3.2.2), encoded by WP_086436061.1.
- 10-Formyltetrahydrofolate + 5-Amino-1-(5-Phospho-D-ribosyl)imidazole-4-carboxamide <=> 5-Formamido-1-(5-phospho-D-ribosyl)imidazole-4-carboxamide + 5,6,7,8-Tetrahydrofolate in the cytosol. Phosphoribosylaminoimidazolecarboxamide formyltransferase (EC 2.1.2.3), encoded by WP_086437114.1.
- H2O + IMP <=> 5-Formamido-1-(5-phospho-D-ribosyl)imidazole-4-carboxamide in the cytosol. IMP cyclohydrolase (EC 3.5.4.10), encoded by WP_086437114.1.
- 10-Formyltetrahydrofolate + N1-(5-Phospho-D-ribosyl)glycinamide <=> N2-Formyl-N1-(5-phospho-D-ribosyl)glycinamide + H+ + 5,6,7,8-Tetrahydrofolate in the cytosol. Phosphoribosylglycinamide formyltransferase (EC 2.1.2.2), encoded by WP_086436941.1 or WP_086437245.1.
- ATP + N2-Formyl-N1-(5-phospho-D-ribosyl)glycinamide + L-Glutamine + H2O => ADP + 2-(Formamido)-N1-(5-phospho-D-ribosyl)acetamidine + L-Glutamate + H+ + Phosphate in the cytosol. Phosphoribosylformylglycinamidine synthase (EC 6.3.5.3), encoded by WP_086436415.1 or WP_086438470.1.
- ATP + 2-(Formamido)-N1-(5-phospho-D-ribosyl)acetamidine => ADP + 5-amino-1-(5-phospho-D-ribosyl)imidazole + 2 H+ + Phosphate in the cytosol. Phosphoribosylaminoimidazole synthase (EC 6.3.3.1), encoded by WP_086436285.1.
- 5-amino-1-(5-phospho-D-ribosyl)imidazole + ATP + Bicarbonate => 5-phosphoribosyl-5-carboxyaminoimidazole + ADP + H+ + Phosphate in the cytosol. Phosphoribosylaminoimidazole carboxylase (EC 6.3.4.18), no gene assigned.
- 5-amino-1-(5-phospho-D-ribosyl)imidazole-4-carboxylate <=> 5-phosphoribosyl-5-carboxyaminoimidazole in the cytosol. Phosphoribosylaminoimidazole carboxylase (mutase rxn) (EC 5.4.99.18), encoded by WP_086437289.1.
- L-Aspartate + Carbamoyl phosphate => N-Carbamoyl-L-aspartate + H+ + Phosphate in the cytosol. Aspartate carbamoyltransferase (EC 2.1.3.2), encoded by WP_086436631.1.
- (S)-Dihydroorotate + H2O <=> N-Carbamoyl-L-aspartate + H+ in the cytosol. Dihydroorotase (EC 3.5.2.3), encoded by WP_086436630.1 or WP_086436946.1 or WP_086438163.1 or WP_086438210.1.
- ATP + L-Glutamine + H2O + UTP => ADP + CTP + L-Glutamate + 2 H+ + Phosphate in the cytosol. CTP synthase (glutamine) (EC 6.3.4.2), encoded by WP_086438617.1.
- (S)-Dihydroorotate + O2 => Hydrogen peroxide + Orotate in the cytosol. Dihydoorotic acid dehydrogenase  irreversible (EC 1.3.99.11), no gene assigned.
- Orotidine 5'-phosphate + Diphosphate <=> Orotate + 5-Phospho-alpha-D-ribose 1-diphosphate in the cytosol. Orotate phosphoribosyltransferase (EC 2.4.2.10), encoded by WP_086436337.1.
- L-Glutamine + H2O + 5-Phospho-alpha-D-ribose 1-diphosphate => L-Glutamate + Diphosphate + 5-Phospho-beta-D-ribosylamine in the cytosol. Glutamine phosphoribosyldiphosphate amidotransferase (EC 2.4.2.14), encoded by WP_086438710.1.
- ATP + Glycine + 5-Phospho-beta-D-ribosylamine <=> ADP + N1-(5-Phospho-D-ribosyl)glycinamide + H+ + Phosphate in the cytosol. Phosphoribosylglycinamide synthase (EC 6.3.4.13), encoded by WP_086436285.1 or WP_086437146.1.
- H2O + IMP + NAD+ => H+ + NADH + Xanthosine 5'-phosphate in the cytosol. IMP dehydrogenase (EC 1.1.1.205), encoded by WP_086437184.1 or WP_086438720.1.
- ATP + Ammonium + Xanthosine 5'-phosphate => AMP + GMP + 2 H+ + Diphosphate in the cytosol. GMP synthase (EC 6.3.5.2), encoded by WP_086438887.1.
- ATP + L-Glutamine + H2O + Xanthosine 5'-phosphate => AMP + L-Glutamate + GMP + 2 H+ + Diphosphate in the cytosol. GMP synthase (EC 6.3.5.2), encoded by WP_086438887.1.
- H+ + Orotidine 5'-phosphate => CO2 + UMP in the cytosol. Orotidine-5'-phosphate decarboxylase (EC 4.1.1.23), encoded by WP_086436063.1.
- 5-amino-1-(5-phospho-D-ribosyl)imidazole-4-carboxylate + L-Aspartate + ATP => (S)-2-[5-Amino-1-(5-phospho-D-ribosyl)imidazole-4-carboxamido]succinate + ADP + H+ + Phosphate in the cytosol. Phosphoribosylaminoimidazolesuccinocarboxamide synthase (EC 6.3.2.6), encoded by WP_086436377.1.

Genes: WP_086436061.1, WP_086436474.1, WP_086437114.1, WP_086437289.1, WP_086436631.1, WP_086438617.1, WP_086436630.1, WP_086436946.1, WP_086438163.1, WP_086438210.1, WP_086436941.1, WP_086437245.1, WP_086438710.1, WP_086438887.1, WP_086437184.1, WP_086438720.1, WP_086436063.1, WP_086436337.1, WP_086436285.1, WP_086437146.1, WP_086436377.1, WP_086436415.1, WP_086438470.1